MapMan bin: Chromatin organisation > post-translational histone modification > histone lysine methylation > class-I histone methyltransferase activities > PRC2 histone methylation complex > VRN/FIS/EMF core subcomplexes > component MSI1
Species: Ceratophyllum demersum
Database: MapMan bin assignment (PLAZA 5.0)
Identifier: 12.3.3.2.1.1.1
Parent bin: Chromatin organisation > post-translational histone modification > histone lysine methylation > class-I histone methyltransferase activities > PRC2 histone methylation complex > VRN/FIS/EMF core subcomplexes

Genes assigned to this bin (3):
- CDE02G4715
- CDE06G0438
- CDE03G0403
